Organism: Davidia involucrata
Source: MapMan bin assignment (PLAZA 5.0)

Genes assigned to this bin (5):
Dinv31443, Dinv03612, Dinv25998, Dinv32874, Dinv37189

MapMan bin: Protein homeostasis > ubiquitin-proteasome system > ubiquitin-fold protein conjugation > ubiquitin conjugation (ubiquitylation) > polyubiquitination > Ubc13-Uev1 conjugating E2 complex > component Ubc13
Identifier: 19.2.2.1.5.1.1
Parent bin: Protein homeostasis > ubiquitin-proteasome system > ubiquitin-fold protein conjugation > ubiquitin conjugation (ubiquitylation) > polyubiquitination > Ubc13-Uev1 conjugating E2 complex
